Pathway: Mismatch repair - Burkholderia oklahomensis EO147
KEGG pathway bok03430
Organism: Burkholderia oklahomensis EO147 (Prokaryotes > Bacteria > Betaproteobacteria > Burkholderia)
Projected from a reference pathway through KEGG orthologs, so not all of it need apply to this organism.
Class: Genetic Information Processing > Replication and repair

[Genes]
* mutS (DM82_1855): DNA mismatch repair protein MutS [K03555]
* mutL (DM82_2482): DNA mismatch repair MutL family protein [K03572]
* DM82_963: hypothetical protein [K03657; EC 5.6.2.4]
* xseA (DM82_268): exodeoxyribonuclease VII, large subunit [K03601; EC 3.1.11.6]
* xseB (DM82_6039): exodeoxyribonuclease VII, small subunit [K03602; EC 3.1.11.6]
* recJ (DM82_1883): single-stranded-DNA-specific exonuclease RecJ [K07462; EC 3.1.-.-]
* ssb (DM82_8): single-stranded DNA-binding family protein [K03111]
* dnaE (DM82_542): DNA polymerase III, alpha subunit [K02337; EC 2.7.7.7]
* dnaN (DM82_3261): DNA polymerase III, beta subunit [K02338; EC 2.7.7.7]
* dnaX (DM82_1507): DNA polymerase III, subunit gamma and tau [K02343; EC 2.7.7.7]
* holA (DM82_2598): DNA polymerase III, delta subunit [K02340; EC 2.7.7.7]
* holB (DM82_1580): DNA polymerase III, delta' subunit [K02341; EC 2.7.7.7]
* dnaQ (DM82_783): DNA polymerase III, epsilon subunit [K02342; EC 2.7.7.7]
* DM82_2195: exonuclease, DNA polymerase III, epsilon subunit family domain protein [K02342; EC 2.7.7.7]
* DM82_1196: exonuclease family protein [K02342; EC 2.7.7.7]
* DM82_399: DNA polymerase III chi subunit, HolC family protein [K02339; EC 2.7.7.7]
* ligA (DM82_1748): DNA ligase, NAD-dependent [K01972; EC 6.5.1.2]
